Pathway: Betalain biosynthesis - Chenopodium quinoa (quinoa)
KEGG pathway cqi00965
Organism: Chenopodium quinoa (quinoa) (Eukaryotes > Plants > Eudicots > Goosefoot family)
Genes are placed on KEGG's reference pathway by orthology. The organism may not use every step.
Only part of this genome's gene assignments is listed here.
Class: Metabolism > Biosynthesis of other secondary metabolites

## Betacyanin biosynthesis, L-tyrosine => amaranthin (module M00961, complete in this genome)
(1) L-Tyrosine => 3,4-Dihydroxy-L-phenylalanine. L-Tyrosine + NADPH + Oxygen + H+ <=> 3,4-Dihydroxy-L-phenylalanine + NADP+ + H2O (R13031, EC 1.14.-.-). Catalysed by tyrosine hydroxylase / L-DOPA oxygenase: 110685025, 110685039, 110699385, 110733547, 110740013.
(2) 3,4-Dihydroxy-L-phenylalanine => 4,5-seco-Dopa. 3,4-Dihydroxy-L-phenylalanine + Oxygen <=> 4,5-seco-Dopa (R08836, EC 1.13.11.-). Catalysed by 4,5-DOPA dioxygenase extradiol: 110733386, 110733551, 110736696, 110736698.
(3) 4,5-seco-Dopa => Betalamic acid. 4,5-seco-Dopa <=> Betalamic acid + H2O (R08837). Non-enzymatic.
(4) From the product of step 1: 3,4-Dihydroxy-L-phenylalanine => 2-Carboxy-2,3-dihydro-5,6-dihydroxyindole. 3,4-Dihydroxy-L-phenylalanine + NADPH + Oxygen + H+ <=> 2-Carboxy-2,3-dihydro-5,6-dihydroxyindole + NADP+ + 2 H2O (R13032, EC 1.14.-.-). Catalysed by tyrosine hydroxylase / L-DOPA oxygenase: 110685025, 110685039, 110699385, 110733547, 110740013.
(5) 2-Carboxy-2,3-dihydro-5,6-dihydroxyindole + Betalamic acid => Betanidin. 2-Carboxy-2,3-dihydro-5,6-dihydroxyindole + Betalamic acid <=> Betanidin + H2O (R08821). Non-enzymatic.
(6) Betanidin => Betanin. Betanidin + UDP-glucose <=> Betanin + UDP (R08822, EC 2.4.1.-). Catalysed by betanidin 5-O-glucosyltransferase: 110682486, 110682496, 110718751, 110718754, 110718755.
(7) From the product of step 4: 2-Carboxy-2,3-dihydro-5,6-dihydroxyindole => cyclo-Dopa 5-O-glucoside. 2-Carboxy-2,3-dihydro-5,6-dihydroxyindole + UDP-glucose <=> cyclo-Dopa 5-O-glucoside + UDP (R08816, EC 2.4.1.-). Catalysed by cyclo-DOPA 5-O-glucosyltransferase: 110714142, 110731610.
(8) cyclo-Dopa 5-O-glucoside + Betalamic acid => Betanin. cyclo-Dopa 5-O-glucoside + Betalamic acid <=> Betanin + H2O (R08820). Non-enzymatic.
(9) Betanin => Amaranthin. Betanin + UDP-glucuronate <=> Amaranthin + UDP (R08824, EC 2.4.1.-). Catalysed by amaranthin synthetase: 110693695, 110702273, 110702441, 110702442, 110702443, 110719440, 110719441, 110723580, 110730513.

## Further reactions
* Betanidin => Gomphrenin-I. Betanidin + UDP-glucose <=> Gomphrenin-I + UDP (R08830, EC 2.4.1.-). Catalysed by betanidin 6-O-glucosyltransferase: 110692719, 110692720, 110723289, 110723299, 110723308.
* 3,4-Dihydroxy-L-phenylalanine => Dopamine. 3,4-Dihydroxy-L-phenylalanine <=> Dopamine + CO2 (R02080, EC 4.1.1.28). Catalysed by aromatic-L-amino-acid/L-tryptophan decarboxylase: 110689692.

## Modules complete in this genome
* Betacyanin biosynthesis, L-tyrosine => amaranthin (M00961)
